Organism: Manihot esculenta
Source: MapMan bin assignment (MapMan store resource 540)

Component alpha (1):
- LOC110621971 (F-actin-capping protein subunit alpha)

Component beta (2):
LOC110609564 LOC110606192

MapMan bin: Cytoskeleton organisation > microfilament network > actin polymerisation > actin capping protein heterodimer
Identifier: 20.2.2.7
Parent bin: Cytoskeleton organisation > microfilament network > actin polymerisation
Child terms with annotated genes: Cytoskeleton organisation > microfilament network > actin polymerisation > actin capping protein heterodimer > component alpha (1); Cytoskeleton organisation > microfilament network > actin polymerisation > actin capping protein heterodimer > component beta (2)
